One subsystem of EMBL GEMs Aliterella atlantica CENA595, a genome-scale metabolic model of Aliterella atlantica CENA595: 3 reactions and 4 genes.
The model file names no subsystems; reactions are grouped by the subsystem or pathway that their identifiers have in BiGG, VMH, KEGG or MetaCyc, so a group may be only a fragment of its pathway.

1. Acetoin dehydrogenase, EC 1.1.1.303
   NAD+ + R Acetoin => H+ + NADH + Diacetyl  (cytosol)
   Genes: WP_045055153.1

2. Acetoin dehydrogenase
   NADP+ + R Acetoin => H+ + NADPH + Diacetyl  (cytosol)
   Genes: WP_045055153.1

3. HCO3 equilibration reaction, EC 4.2.1.1
   CO2 + H2O <=> H+ + Bicarbonate  (cytosol)
   Genes: WP_045052802.1 or WP_045053064.1 or WP_045056071.1 (can also be spontaneous)

Genes: WP_045055153.1, WP_045052802.1, WP_045053064.1, WP_045056071.1

Subsystem: Butanoate metabolism